abscisic acid degradation by glucosylation

Organism: Cucumis sativus
Source: CucumberCyc enzyme list, placed on PMN pathways by enzyme name (computationally predicted pathway/genome database)

Identifier: PWY-5272
Synonyms: abscisic acid inactivation; abscisic acid degradation II; ABA conjugation pathway; abscisic acid conjugation pathway
Pathway class: Abscisic Acid Degradation; Metabolite Interconversion
Linked pathways: 2-cis-abscisate -> abscisic acid biosynthesis
Expected taxonomic range: Embryophyta
Evidence in the reference record: author statement, experimental
References: PMID 15862093, 12114582

Summary (from the reference record of this pathway):
General Information: The plant hormone abscisic acid (ABA) is involved in the regulation of several crucial physiological and developmental processes in plants, as well as in the adaptative responses to environmental stresses. The regulation of these processes hinges on the size of the bioactive ABA pool. This pool is thought to be maintained through a finely tuned equilibrium between ABA biosynthesis and catabolism. Among the ABA catabolic pathways, the 8'-hydroxylation pathway leading to the formation of phaseic acid (PA) appears to be the major regulation point. Another important ABA catabolic route operates through the conjugation of ABA (or its hydroxylated derivatives such as PA) with glucose. One of the most widespread conjugates is β-D-glucopyranosyl abscisate (ABA-GE) [PMID 16662451]. ABA conjugates are thought to be physiologically inactive and to accumulate in vacuoles as the plant matures [PMID 16664479]. Recently, however, ABA-GE was postulated to be involved in the long-distance transport of ABA through the vascular system [PMID 11741037]. About this pathway: The glucosylation of ABA to form ABA-GE has been shown to be catalyzed by a number of glucosyltransferases from Adzuki bean and Arabidopsis thaliana [PMID 12114582]. These enzymes require UDP-glucose as substrate for the reaction. They tend to be able to use a variety of substrates such as indole-3-acetate or trans-cinnamate. The existence of a β-glucosidase able to catalyze the release of ABA from ABA-GE has been reported in crude extracts of barley leaves, more specifically in the intercellular washing fluid [PMID 10948220].

Steps:
1. UDP-α-D-glucose + 2-cis-abscisate => β-D-glucopyranosyl abscisate + UDP (EC 2.4.1.263; RXN-8155)
   enzyme: abscisic acid glucosyltransferase, encoded by Cucsa.073120
   follows step 2
2. β-D-glucopyranosyl abscisate + H2O => 2-cis-abscisate + D-glucopyranose + H+ (EC 3.2.1.175; RXN-11469)
   no enzyme is linked to this step in the database

Genes (1): Cucsa.073120
